# Secondary metabolism > terpenoids > methylerythritol phosphate (MEP) pathway > 4-hydroxy-3-methylbut-2-enyl diphosphate reductase

Organism: Lactuca sativa
Source: MapMan bin assignment (PLAZA 5.0)

Genes assigned to this bin (6):
Lsat_1_v5_gn_8_5720, Lsat_1_v5_gn_4_6280, Lsat_1_v5_gn_9_109300, Lsat_1_v5_gn_7_89821, Lsat_1_v5_gn_3_8461, Lsat_1_v5_gn_7_89801

Identifier: 9.1.2.8
Parent bin: Secondary metabolism > terpenoids > methylerythritol phosphate (MEP) pathway
